Organism: Mycetomoellerius zeteki. Proteins placed by automatic annotation (unreviewed entries).

Member: tetrahydrofolate synthase (EC 6.3.2.17). Genes: ALC60_02331 (A0A151XE94)
  (6S)-5,6,7,8-tetrahydrofolyl-(gamma-L-Glu)(n) + L-glutamate + ATP = (6S)-5,6,7,8-tetrahydrofolyl-(gamma-L-Glu)(n+1) + ADP + phosphate + H(+) [RHEA:10580]

Pathway: tetrahydrofolylpolyglutamate biosynthesis (cofactor biosynthesis) in Mycetomoellerius zeteki.
